Corynebacterium sp. LaCa117
===========================

Carbohydrate-active enzymes of this genome, by CAZy family (locus or protein name [GenBank protein]).
Taxonomy ID: 3391424
Lineage: cellular organisms; Bacteria; Bacillati; Actinomycetota; Actinomycetes; Mycobacteriales; Corynebacteriaceae; Corynebacterium; unclassified Corynebacterium
Glycoside Hydrolases (GH) in 16 proteins; GlycosylTransferases (GT) in 30 proteins; Carbohydrate Esterases (CE) in 5 proteins; Carbohydrate-Binding Modules (CBM) in 3 proteins

GH3 (1): ACLI1L_002338 [XMN56542.1]
GH13 (2): ACLI1L_000595 [XMN54868.1]; ACLI1L_001564 [XMN55798.1]
GH19 (1): ACLI1L_000819 [XMN55089.1]
GH25 (1): ACLI1L_001556 [XMN55790.1]
GH32 (1): ACLI1L_001654 [XMN55887.1]
GH76 (1): ACLI1L_002284 [XMN56489.1]
GH77 (1): ACLI1L_000714 (MalQ) [XMN54984.1]
GH184 (1): ACLI1L_000189 [XMN54477.1]
GHnc (5): ACLI1L_001868 [XMN56098.1]; ACLI1L_001852 [XMN56082.1]; ACLI1L_001736 [XMN55967.1]; ACLI1L_001790 [XMN56021.1]; ACLI1L_001081 (fragment) [XMN55342.1]
GT2 (5): ACLI1L_001333 [XMN55585.1]; ACLI1L_002368 [XMN56572.1]; ACLI1L_001959 [XMN56183.1]; ACLI1L_000830 [XMN55099.1]; ACLI1L_000132 [XMN54423.1]
GT4 (7): ACLI1L_002345 [XMN56549.1]; ACLI1L_000920 [XMN55182.1]; ACLI1L_000829 [XMN55098.1]; ACLI1L_000372 [XMN54654.1]; ACLI1L_001189 [XMN55442.1]; ACLI1L_001653 (GlgA) [XMN55886.1]; ACLI1L_000324 (MshA) [XMN54606.1]
GT20 (1): ACLI1L_002180 [XMN56385.1]
GT28 (1): ACLI1L_000943 (MurG) [XMN55205.1]
GT35 (1): ACLI1L_001006 [XMN55267.1]
GT39 (1): ACLI1L_001797 [XMN56028.1]
GT51 (2): ACLI1L_002430 [XMN56631.1]; ACLI1L_000240 [XMN54524.1]
GT53 (1): ACLI1L_000124 [XMN54416.1]
GT81 (1): ACLI1L_001658 [XMN55891.1]
GT85 (1): ACLI1L_000125 [XMN54417.1]
GT87 (3): ACLI1L_001530 [XMN55764.1]; ACLI1L_002251 [XMN56456.1]; ACLI1L_000924 (fragment) [XMN55186.1]
GT89 (1): ACLI1L_002365 [XMN56569.1]
GT119 (2): ACLI1L_000942 [XMN55204.1]; ACLI1L_000038 [XMN54338.1]
GTnc (1): ACLI1L_000827 [XMN55096.1]
GTnc+GT2 (1): ACLI1L_000839 [XMN55106.1]
CE1 (2): ACLI1L_002361 [XMN56565.1]; ACLI1L_002364 [XMN56568.1]
CE4 (1): ACLI1L_000019 [XMN54320.1]
CE14 (2): ACLI1L_001673 [XMN55906.1]; ACLI1L_001719 (McA) [XMN55951.1]
CBM12 (1): ACLI1L_000817 [XMN55087.1]
CBM48+GH13 (2): ACLI1L_000982 (GlgX) [XMN55244.1]; ACLI1L_001565 (GlgB) [XMN55799.1]